Organism: Lotus japonicus
Source: MapMan bin assignment (MapMan store resource 543)

Genes assigned to this bin (1):
- lotjagi2g1v0338100

MapMan bin: RNA biosynthesis > RNA polymerase II-dependent transcription > transcription elongation > SPT6-IWS1 transcription elongation complex > component IWS1
Identifier: 15.3.5.4.2
Parent bin: RNA biosynthesis > RNA polymerase II-dependent transcription > transcription elongation > SPT6-IWS1 transcription elongation complex
